Pyrroloquinoline quinone biosynthesis in Zoogloea oleivorans

Class: Cofactor biosynthesis. Proteins placed by automatic annotation (unreviewed entries).

Member: pyrroloquinoline-quinone synthase (EC 1.3.3.11). Genes: pqqC (ETQ85_07765, A0A6C2D1Q8)
  6-(2-amino-2-carboxyethyl)-7,8-dioxo-1,2,3,4,7,8-hexahydroquinoline-2,4-dicarboxylate + 3 O2 = pyrroloquinoline quinone + 2 H2O2 + 2 H2O + H(+) [RHEA:10692]
Member: PqqA peptide cyclase (EC 1.21.98.4). Genes: pqqE (ETQ85_07775, A0A6C2D0F2)
  [PQQ precursor protein] + S-adenosyl-L-methionine = E-Y cross-linked-[PQQ precursor protein] + 5'-deoxyadenosine + L-methionine + H(+) [RHEA:56836]
Other members. Genes: pqqD (ETQ85_07770, A0A6C2D0Q9), pqqA (ETQ85_07755, A0A6C2D2Q5), pqqB (ETQ85_07760, A0A6C2D2Q7)
